# Abcb11
Organism: Rattus norvegicus (translated from human by orthology)
Identifier: O70127
Protein name: Bile salt export pump

Regulation collected from pathway and interaction resources:
1. Nr1h4 induces transcription of Abcb11 [ARACNe-GTEx, DoRothEA-A, ExTRI, GEREDB, HTRI, HTRIdb, IntAct, KEGG, NTNU.Curated, TRRUST, DoRothEA confidence A; PMID 11387316, 11870371, 12052824, 12135489, 15471871, 16371446, 16819395, 17135343, 18270374, 18668687, 19833092, 22345554, 23546875]
2. Rxra induces transcription of Abcb11 [DoRothEA-A, ExTRI, HTRI, HTRIdb, NTNU.Curated, TRRUST, DoRothEA confidence A; PMID 11387316, 23546875]
3. A0A0G2JSI8 regulates transcription of Abcb11 [HTRIdb; PMID 20610535]
4. Nr5a2 (Nuclear receptor subfamily 5 group A member 2) induces transcription of Abcb11 [ExTRI, TRRUST, DoRothEA confidence D; PMID 18270374]
5. Binding partners, no direction known: Bfar [KEGG]